MapMan bin: RNA processing > pre-RNA splicing > U12-type-intron-specific minor spliceosome > splicing factor (RBM48)
Species: Beta vulgaris subsp. vulgaris
Database: MapMan bin assignment (MapMan store resource 534)
Identifier: 16.1.2.4
Parent bin: RNA processing > pre-RNA splicing > U12-type-intron-specific minor spliceosome

Genes assigned to this bin (1):
- bv6_148630_wpym
